One subsystem of 1445614.3 (emmamglass/ProbioticsAndWomensHealth), a genome-scale metabolic model of Actinotignum sanguinis: 8 reactions and 13 genes.
The model file names no subsystems; reactions are grouped by the subsystem or pathway that their identifiers have in BiGG, VMH, KEGG or MetaCyc, so a group may be only a fragment of its pathway.
Gene identifiers with a prefix, such as asg:FB03_06260, appear to be sequence matches in KEGG and can belong to other species.

- NADP + meso-2,6-Diaminopimelate + H2O <=> L-2-Amino-6-oxopimelate + NADPH + NH3 + H+ in the cytosol. meso-2,6-diaminoheptanedioate:NADP+ oxidoreductase (deaminating) (EC 1.4.1.16), encoded by asg:FB03_06260.
- L-2-Aminoadipate + 2-Oxoglutarate <=> 2-Oxoadipate + L-Glutamate in the cytosol. 2-Aminoadipic Aminotransferase (EC 2.6.1.39), encoded by ctm:Cabther_A1999 or scd:Spica_0930 or asg:FB03_06550.
- H+ + meso-2,6-Diaminopimelate => L-Lysine + CO2 in the cytosol. DAP-decarboxylase (EC 4.1.1.20), encoded by asg:FB03_08380 or caer:CSV91_01285.
- N-Succinyl-L-2,6-diaminopimelate + H2O <=> LL-2,6-Diaminopimelate + Succinate in the cytosol. N-Succinyl-LL-2,6-diaminoheptanedioate amidohydrolase (EC 3.5.1.18), encoded by stb:SGPB_1644.
- ATP + meso-2,6-Diaminopimelate + UDP-N-acetylmuramoyl-L-alanyl-D-glutamate => UDP-N-acetylmuramoyl-L-alanyl-D-gamma-glutamyl-meso-2-6-diaminopimelate + ADP + Phosphate + H+ in the cytosol. Udp-N-Acetylmuramoyl-L-Alanyl-D-Glutamate:(L)-Meso-2,6-Diaminoheptanedioate Gamma-Ligase (Adp-Forming) (EC 6.3.2.13), encoded by asg:FB03_00895 or smur:BWP33_05770.
- Ala-Ala + UDP-N-acetylmuramoyl-L-alanyl-D-gamma-glutamyl-meso-2-6-diaminopimelate + ATP <=> UDP-N-acetylmuramoyl-L-alanyl-D-glutamyl-6-carboxy-L-lysyl-D-alanyl- D-alanine + ADP + Phosphate + H+ in the cytosol. UDP-N-acetylmuramoyl-L-alanyl-D-glutamyl-meso-2,6-diaminopimeloyl-D-alanyl-D-alanine synthetase (EC 6.3.2.10, 6.3.2.15), encoded by slac:SKTS_14590 or asg:FB03_00900 or hmo:HM1_1592.
- tetrahydrodipicolinate + NAD <=> Dihydrodipicolinate + NADH + H+ in the cytosol. (S)-2,3,4,5-tetrahydropyridine-2,6-dicarboxylate:NAD(P)+ oxidoreductase (EC 1.3.1.26), encoded by asg:FB03_00760.
- NADP + tetrahydrodipicolinate <=> NADPH + H+ + Dihydrodipicolinate in the cytosol. (S)-2,3,4,5-tetrahydropyridine-2,6-dicarboxylate:NAD(P)+ oxidoreductase (EC 1.3.1.26), encoded by asg:FB03_00760.

Genes: asg:FB03_06260, ctm:Cabther_A1999, scd:Spica_0930, asg:FB03_06550, slac:SKTS_14590, asg:FB03_00900, hmo:HM1_1592, asg:FB03_08380, caer:CSV91_01285, stb:SGPB_1644, asg:FB03_00895, smur:BWP33_05770, asg:FB03_00760

Subsystem: Lysine biosynthesis